L-lysine biosynthesis via DAP pathway in Actinacidiphila reveromycinica

Class: Amino-acid biosynthesis. Proteins placed by automatic annotation (unreviewed entries).

Sub-pathway: (S)-tetrahydrodipicolinate from L-aspartate
Step 1 of 4: aspartate kinase (EC 2.7.2.4). Genes: RVR_4638 (A0A7U3UTM8)
  L-aspartate + ATP = 4-phospho-L-aspartate + ADP [RHEA:23776]
Step 2 of 4: aspartate-semialdehyde dehydrogenase (EC 1.2.1.11). Genes: asd (RVR_5710, A0A7U3VPZ9)
  L-aspartate 4-semialdehyde + phosphate + NADP(+) = 4-phospho-L-aspartate + NADPH + H(+) [RHEA:24284]
Step 3 of 4: 4-hydroxy-tetrahydrodipicolinate synthase (EC 4.3.3.7). Genes: dapA (RVR_7658, A0A7U3VR61)
  L-aspartate 4-semialdehyde + pyruvate = (2S,4S)-4-hydroxy-2,3,4,5-tetrahydrodipicolinate + H2O + H(+) [RHEA:34171]
Step 4 of 4: 4-hydroxy-tetrahydrodipicolinate reductase (EC 1.17.1.8). Genes: dapB (RVR_7653, A0A7U3UXA1)
  (S)-2,3,4,5-tetrahydrodipicolinate + NAD(+) + H2O = (2S,4S)-4-hydroxy-2,3,4,5-tetrahydrodipicolinate + NADH + H(+) [RHEA:35323]
  (S)-2,3,4,5-tetrahydrodipicolinate + NADP(+) + H2O = (2S,4S)-4-hydroxy-2,3,4,5-tetrahydrodipicolinate + NADPH + H(+) [RHEA:35331]

Sub-pathway: LL-2,6-diaminopimelate from (S)-tetrahydrodipicolinate (succinylase route)
Step 1 of 3: 2,3,4,5-tetrahydropyridine-2,6-dicarboxylate N-succinyltransferase (EC 2.3.1.117). Genes: dapD (RVR_1983, A0A7U3UQ23)
  (S)-2,3,4,5-tetrahydrodipicolinate + succinyl-CoA + H2O = (S)-2-succinylamino-6-oxoheptanedioate + CoA [RHEA:17325]

Sub-pathway: DL-2,6-diaminopimelate from LL-2,6-diaminopimelate
Step 1 of 1: diaminopimelate epimerase (EC 5.1.1.7). Genes: dapF (RVR_7772, A0A7U3UUT9)
  (2S,6S)-2,6-diaminopimelate = meso-2,6-diaminopimelate [RHEA:15393]

Sub-pathway: L-lysine from DL-2,6-diaminopimelate
Step 1 of 1: diaminopimelate decarboxylase (EC 4.1.1.20). Genes: lysA (RVR_7163, A0A7U3UX39), RVR_2110 (A0A7U3VMM0)
  meso-2,6-diaminopimelate + H(+) = L-lysine + CO2 [RHEA:15101]
